Flagellar assembly - Leptospira cinconiae
KEGG pathway lcin02040
Organism: Leptospira cinconiae (Prokaryotes > Bacteria > Spirochaetota > Leptospira)
Genes are placed on KEGG's reference pathway by orthology. The organism may not use every step.
Only part of this genome's gene assignments is listed here.
Class: Cellular Processes > Cell motility

Genes
* flgB (AB3N61_15855): flagellar basal-body rod protein FlgB [K02387]
* flgC (AB3N61_15860): flagellar basal-body rod protein FlgC [K02388]
* flgE (AB3N61_04705): flagellar hook protein FlgE [K02390]
* flgG (AB3N61_06355): flagellar basal-body rod protein FlgG [K02392]
* flgK (AB3N61_00530): flagellar hook-associated protein 1 [K02396]
* whiG (AB3N61_10355): RNA polymerase sigma factor FliA [K02405]
* AB3N61_08750: flagellin [K02406]
* fliD (AB3N61_14270): flagellar hook-associated protein 2 [K02407]
* fliE (AB3N61_15865): flagellar hook-basal body complex protein FliE [K02408]
* fliF (AB3N61_10290): flagellar M-ring protein FliF [K02409]
* AB3N61_10295: FliG C-terminal domain-containing protein [K02410]
* fliH (AB3N61_10300): flagellar assembly protein FliH [K02411]
* fliJ (AB3N61_10310): flagellar protein FliJ [K02413]
* AB3N61_05095: flagellar basal body-associated FliL family protein [K02415]
* fliM (AB3N61_07920): flagellar motor switch protein FliM [K02416]
* fliN (AB3N61_07875): flagellar motor switch protein FliN [K02417]
* fliN (AB3N61_10405): flagellar motor switch protein FliN [K02417]
* fliO (AB3N61_10400): flagellar protein FliO/FliZ [K02418]
* fliP (AB3N61_10395): flagellar biosynthesis protein FliP [K02419]
* fliQ (AB3N61_10390): flagellar biosynthesis protein FliQ [K02420]
* fliR (AB3N61_10385): flagellar biosynthesis protein FliR [K02421]
* fliS (AB3N61_09525): flagellar secretion chaperone FliS [K02422]
* rpoD (AB3N61_08580): RNA polymerase primary sigma factor [K03086]
* rpoN (AB3N61_08810): RNA polymerase sigma-54 factor [K03092]
